Pathway: Alanine, aspartate and glutamate metabolism - Alterisphingorhabdus coralli
KEGG pathway acoa00250
Organism: Alterisphingorhabdus coralli (Prokaryotes > Bacteria > Alphaproteobacteria > Alterisphingorhabdus)
Genes are placed on KEGG's reference pathway by orthology. The organism may not use every step.
Only part of this genome's gene assignments is listed here.
Class: Metabolism > Amino acid metabolism

Reactions:
* L-Glutamate <=> Ammonia + 2-Oxoglutarate. L-Glutamate + NADP+ + H2O <=> 2-Oxoglutarate + Ammonia + NADPH + H+ (R00248, EC 1.4.1.13, 1.4.1.4). Catalysed by glutamate dehydrogenase (NADP+): gdhA (RB602_10855); glutamate synthase (NADPH) large chain: gltB (RB602_13950).
* L-Glutamine + 2-Oxoglutarate => L-Glutamate. 2 L-Glutamate + NADP+ <=> L-Glutamine + 2-Oxoglutarate + NADPH + H+ (R00114, EC 1.4.1.13). Catalysed by glutamate synthase (NADPH) large chain: gltB.
* L-Glutamate => L-Glutamine. ATP + L-Glutamate + Ammonia <=> ADP + Orthophosphate + L-Glutamine (R00253, EC 6.3.1.2). Catalysed by glutamine synthetase: glnA (RB602_05255).
* L-Glutamine => Ammonia + L-Glutamate. L-Glutamine + H2O <=> L-Glutamate + Ammonia (R00256, EC 3.5.1.2, 6.3.5.5). Catalysed by glutaminase: RB602_04955; carbamoyl-phosphate synthase large subunit: carB (RB602_09505); carbamoyl-phosphate synthase small subunit: carA (RB602_09525); phosphoribosylformylglycinamidine synthase subunit PurQ / glutaminase: purQ (RB602_10200).
* L-Glutamine => Carbamoyl phosphate. 2 ATP + L-Glutamine + HCO3- + H2O <=> 2 ADP + Orthophosphate + L-Glutamate + Carbamoyl phosphate (R00575, EC 6.3.5.5). Catalysed by carbamoyl-phosphate synthase large subunit: carB; carbamoyl-phosphate synthase small subunit: carA.
* L-Glutamine => D-Glucosamine 6-phosphate. L-Glutamine + D-Fructose 6-phosphate <=> L-Glutamate + D-Glucosamine 6-phosphate (R00768, EC 2.6.1.16). Catalysed by glutamine---fructose-6-phosphate transaminase (isomerizing): glmS (RB602_10215).
* L-Glutamine => 5-Phosphoribosylamine. 5-Phosphoribosylamine + Diphosphate + L-Glutamate <=> L-Glutamine + 5-Phospho-alpha-D-ribose 1-diphosphate + H2O (R01072, EC 2.4.2.14). Catalysed by amidophosphoribosyltransferase: purF (RB602_08030).
* Pyruvate => L-Alanine. L-Alanine + NAD+ + H2O <=> Pyruvate + Ammonia + NADH + H+ (R00396, EC 1.4.1.1). Catalysed by alanine dehydrogenase: ald (RB602_02000).
* L-Aspartate => Oxaloacetate. L-Aspartate + H2O + Oxygen <=> Oxaloacetate + Ammonia + Hydrogen peroxide (R00357, EC 1.4.3.16). Catalysed by L-aspartate oxidase: nadB (RB602_15095).
* L-Aspartate <=> L-Asparagine. ATP + L-Aspartate + L-Glutamine + H2O <=> AMP + Diphosphate + L-Asparagine + L-Glutamate (R00578, EC 6.3.5.4). Catalysed by asparagine synthase (glutamine-hydrolysing): RB602_07865.
* N6-(1,2-Dicarboxyethyl)-AMP => Fumarate. N6-(1,2-Dicarboxyethyl)-AMP <=> Fumarate + AMP (R01083, EC 4.3.2.2). Catalysed by adenylosuccinate lyase: purB (RB602_08175).
* N-(L-Arginino)succinate => Fumarate. N-(L-Arginino)succinate <=> Fumarate + L-Arginine (R01086, EC 4.3.2.1). Catalysed by argininosuccinate lyase: argH (RB602_05750).
